CDP-diacylglycerol biosynthesis in Sulfitobacter sediminilitoris

Class: Phospholipid metabolism. Proteins placed by automatic annotation (unreviewed entries).

Sub-pathway: CDP-diacylglycerol from sn-glycerol 3-phosphate
Step 1 of 3: glycerol-3-phosphate 1-O-acyltransferase (EC 2.3.1.15). Genes: GV827_16350 (A0A6P0CHK9)
  sn-glycerol 3-phosphate + an acyl-CoA = a 1-acyl-sn-glycero-3-phosphate + CoA [RHEA:15325]
Step 3 of 3: phosphatidate cytidylyltransferase (EC 2.7.7.41). Genes: GV827_07180 (A0A6P0C7M1)
  a 1,2-diacyl-sn-glycero-3-phosphate + CTP + H(+) = a CDP-1,2-diacyl-sn-glycerol + diphosphate [RHEA:16229]
